MapMan bin: Protein modification > phosphorylation > protein serine/threonine phosphatase superfamily > PPP Fe-Zn-dependent phosphatase families > PP2A-class  phosphatase complexes > regulatory component B2
Species: Zea mays
Database: MapMan bin assignment (PLAZA 5.0)
Identifier: 18.4.25.1.2.4
Parent bin: Protein modification > phosphorylation > protein serine/threonine phosphatase superfamily > PPP Fe-Zn-dependent phosphatase families > PP2A-class  phosphatase complexes

Genes assigned to this bin (6):
- LOC100279229 (uncharacterized LOC100279229)
- LOC100282304 (uncharacterized LOC100282304)
- LOC100384234 (Serine/threonine protein phosphatase 2A regulatory subunit B''alpha)
- LOC103626168 (probable serine/threonine protein phosphatase 2A regulatory subunit B''delta)
- LOC103641393 (probable serine/threonine-protein phosphatase 2A regulatory subunit B'' subunit TON2)
- LOC103643458 (serine/threonine protein phosphatase 2A regulatory subunit B''beta)
